Organism: Paenirhodobacter huangdaonensis. Proteins placed by automatic annotation (unreviewed entries).

Sub-pathway: protoheme from protoporphyrin-IX
Step 1 of 1: protoporphyrin ferrochelatase (EC 4.98.1.1); coproporphyrin ferrochelatase (EC 4.99.1.9). Genes: hemH (EOW66_08585, A0A3S3LZU2)
  heme b + 2 H(+) = protoporphyrin IX + Fe(2+) [RHEA:22584]
  Fe-coproporphyrin III + 2 H(+) = coproporphyrin III + Fe(2+) [RHEA:49572]

Pathway: protoheme biosynthesis (porphyrin-containing compound metabolism) in Paenirhodobacter huangdaonensis.
